Lipoprotein biosynthesis (diacylglyceryl transfer) in Streptococcus macacae NCTC 11558

Class: Protein modification. Proteins placed by automatic annotation (unreviewed entries).

Member: phosphatidylglycerol--prolipoprotein diacylglyceryl transferase (EC 2.5.1.145). Genes: lgt (STRMA_0286, G5JYM4)
  L-cysteinyl-[prolipoprotein] + a 1,2-diacyl-sn-glycero-3-phospho-(1'-sn-glycerol) = an S-1,2-diacyl-sn-glyceryl-L-cysteinyl-[prolipoprotein] + sn-glycerol 1-phosphate + H(+) [RHEA:56712]
